Nucleotide metabolism > purines > ribonucleotide (RN) anabolism > glycinamide RN transformylase
Asparagus officinalis, MapMan bin assignment (PLAZA 5.0)

Identifier: 6.1.1.3
Parent bin: Nucleotide metabolism > purines > ribonucleotide (RN) anabolism

Genes assigned to this bin (2):
- evm.TU.AsparagusV1_01.2816.V1.1
- evm.TU.AsparagusV1_01.3455.V1.1
